MapMan bin: RNA processing > pre-mRNA splicing > spliceosome assembly and disassembly > Intron-Lariat Spliceosome (ILS) complex > component STIPL
Species: Micromonas commoda
Database: MapMan bin assignment (PLAZA 5.0)
Identifier: 16.2.7.3.2
Parent bin: RNA processing > pre-mRNA splicing > spliceosome assembly and disassembly > Intron-Lariat Spliceosome (ILS) complex

Genes assigned to this bin (1):
- MCO06G176
